PSD4: predicted functional interactions
Reactome functional interaction network. Organism: Homo sapiens.

PSD4 has a predicted functional interaction (classifier score) with PSD3 (0.91).